Organism: Dactylococcopsis salina PCC 8305. Proteins placed by automatic annotation (unreviewed entries).

Member: anhydro-N-acetylmuramic acid kinase (EC 2.7.1.170). Genes: anmK (Dacsa_2136, K9YV51)
  1,6-anhydro-N-acetyl-beta-muramate + ATP + H2O = N-acetyl-D-muramate 6-phosphate + ADP + H(+) [RHEA:24952]

Pathway: peptidoglycan recycling (cell wall biogenesis) in Dactylococcopsis salina PCC 8305.
